Organism: Bisbaumannia pacifica. Proteins placed by automatic annotation (unreviewed entries).

Sub-pathway: CMP-3-deoxy-D-manno-octulosonate from 3-deoxy-D-manno-octulosonate and CTP
Step 1 of 1: 3-deoxy-manno-octulosonate cytidylyltransferase (EC 2.7.7.38). Genes: kdsB (HPA02_16230, A0A510XFT0)
  3-deoxy-alpha-D-manno-oct-2-ulosonate + CTP = CMP-3-deoxy-beta-D-manno-octulosonate + diphosphate [RHEA:23448]

Pathway: CMP-3-deoxy-D-manno-octulosonate biosynthesis (nucleotide-sugar biosynthesis) in Bisbaumannia pacifica.
